Gluconeogenesis in Acidipropionibacterium acidipropionici ATCC 4875

Genome GCF_000310065.1 (Actinomycetota); 2 of 6 orthologous groups present.

- PpsA, Phosphoenolpyruvate synthase/pyruvate phosphate dikinase (COG0574; EC 2.7.9.1;EC 2.7.9.2): PACID_RS03435 (WP_015069451.1, 891 aa), PACID_RS13115 (WP_015071346.1, 862 aa)
- SuhB, Archaeal fructose-1,6-bisphosphatase (COG0483; EC 3.1.3.11): PACID_RS06910 (WP_015070130.1, 269 aa), PACID_RS09745 (WP_015070687.1, 261 aa)
Not found in this genome: PckA (COG1866), PckG (COG1274), Fbp (COG0158), FbpC (COG3855)
